EMBL GEMs Deferribacter desulfuricans SSM1: Tyrosine, Tryptophan, and Phenylalanine Metabolism
Organism: Deferribacter desulfuricans SSM1
21 reactions and 27 genes.
The model file names no subsystems; reactions are grouped by the subsystem or pathway that their identifiers have in BiGG, VMH, KEGG or MetaCyc, so a group may be only a fragment of its pathway.

- D-Erythrose 4-phosphate + H2O + Phosphoenolpyruvate → 2-Dehydro-3-deoxy-D-arabino-heptonate 7-phosphate + Phosphate in the cytosol. 3-deoxy-D-arabino-heptulosonate 7-phosphate synthetase (EC 2.5.1.54), encoded by WP_013007554.1 or WP_013008793.1.
- 2-Dehydro-3-deoxy-D-arabino-heptonate 7-phosphate → 3-Dehydroquinate + Phosphate in the cytosol. 3-dehydroquinate synthase (EC 4.2.3.4), encoded by WP_013007192.1.
- 3-Dehydroquinate → 3-Dehydroshikimate + H2O in the cytosol. 3-dehydroquinate dehydratase, irreversible (EC 4.2.1.10), encoded by WP_041223824.1.
- 3-Dehydroshikimate + H+ + NADPH ⇌ NADP+ + Shikimate in the cytosol. Shikimate dehydrogenase (EC 1.1.1.282), encoded by WP_070206103.1.
- ATP + Shikimate → ADP + H+ + Shikimate 5-phosphate in the cytosol. Shikimate kinase (EC 2.7.1.71), encoded by WP_013007191.1.
- Phosphoenolpyruvate + Shikimate 5-phosphate ⇌ 5-O-(1-Carboxyvinyl)-3-phosphoshikimate + Phosphate in the cytosol. 3-phosphoshikimate 1-carboxyvinyltransferase (EC 2.5.1.19), encoded by WP_013008791.1.
- 5-O-(1-Carboxyvinyl)-3-phosphoshikimate → Chorismate + Phosphate in the cytosol. Chorismate synthase (EC 4.2.3.5), encoded by WP_013007342.1.
- Chorismate + L-Glutamine → Anthranilate + L-Glutamate + H+ + Pyruvate in the cytosol. Anthranilate synthase (EC 4.1.3.27), encoded by WP_013007180.1 or WP_013007182.1 or (WP_013007180.1 and WP_013007181.1) or (WP_013007181.1 and WP_013008018.1).
- Anthranilate + 5-Phospho-alpha-D-ribose 1-diphosphate → Diphosphate + N-(5-Phospho-D-ribosyl)anthranilate in the cytosol. Anthranilate phosphoribosyltransferase (EC 2.4.2.18), encoded by WP_013007180.1 or WP_013007182.1.
- N-(5-Phospho-D-ribosyl)anthranilate → 1-(2-Carboxyphenylamino)-1-deoxy-D-ribulose 5-phosphate in the cytosol. Phosphoribosylanthranilate isomerase (irreversible) (EC 5.3.1.24), encoded by WP_013007184.1.
- 1-(2-Carboxyphenylamino)-1-deoxy-D-ribulose 5-phosphate + H+ → C'-(3-Indolyl)-glycerol 3-phosphate + CO2 + H2O in the cytosol. Indole-3-glycerol-phosphate synthase (EC 4.1.1.48), encoded by WP_013007183.1.
- C'-(3-Indolyl)-glycerol 3-phosphate → Glyceraldehyde 3-phosphate + Indole in the cytosol. Tryptophan synthase (indoleglycerol phosphate) (EC 4.2.1.20), encoded by WP_013007186.1.
- Indole + L-Serine → H2O + L-Tryptophan in the cytosol. Tryptophan synthase (indole) (EC 4.2.1.20), encoded by WP_013007185.1 or WP_013008103.1.
- 2-Oxoglutarate + L-Phenylalanine ⇌ L-Glutamate + Phenylpyruvate in the cytosol. Phenylalanine transaminase (EC 2.6.1.9), encoded by WP_013007349.1 or WP_013008664.1 or WP_013008689.1 or WP_013008794.1.
- 2-Oxoglutarate + L-Tyrosine ⇌ 3-(4-Hydroxyphenyl)pyruvate + L-Glutamate in the cytosol. Tyrosine transaminase (EC 2.6.1.1, 2.6.1.5, 2.6.1.57), encoded by WP_013007349.1 or WP_013008689.1 or WP_013008794.1.
- 3-(4-Hydroxyphenyl)pyruvate + CoA + Ferredoxin (oxidized form 4:2) ⇌ CO2 + H+ + 4 Hydroxyphenylacetyl CoA C29H42N7O18P3S + Ferredoxin (reduced form 4:2) in the cytosol. Indolepyruvate ferredoxin oxidoreductase (hydroxyphenylpyvurate), encoded by (WP_013007507.1 and WP_013007508.1) or (WP_013008006.1 and WP_084742573.1).
- CoA + Phenylpyruvate + Ferredoxin (oxidized form 4:2) ⇌ CO2 + H+ + Phenylacetyl-CoA + Ferredoxin (reduced form 4:2) in the cytosol. Indolepyruvate ferredoxin oxidoreductase (phenylpyvurate), encoded by (WP_013007507.1 and WP_013007508.1) or (WP_013008006.1 and WP_084742573.1).
- CoA + Indolepyruvate + Ferredoxin (oxidized form 4:2) ⇌ CO2 + H+ + Ferredoxin (reduced form 4:2) + S-2-(indol-3-yl)acetyl-CoA in the cytosol. Indolepyruvate ferredoxin oxidoreductase, encoded by (WP_013007507.1 and WP_013007508.1) or (WP_013008006.1 and WP_084742573.1).
- Chorismate → Prephenate in the cytosol. Chorismate mutase (EC 5.4.99.5), encoded by WP_013008795.1.
- NAD+ + Prephenate → 3-(4-Hydroxyphenyl)pyruvate + CO2 + NADH in the cytosol. Prephenate dehydrogenase (EC 1.3.1.12), encoded by WP_013008792.1.
- H+ + Prephenate → CO2 + H2O + Phenylpyruvate in the cytosol. Prephenate dehydratase (EC 4.2.1.91), encoded by WP_013008795.1.